Steroid degradation - Pseudoalteromonas nigrifaciens
KEGG pathway png00984
Organism: Pseudoalteromonas nigrifaciens (Prokaryotes > Bacteria > other Gammaproteobacteria > Pseudoalteromonas)
Derived from the reference map by orthology, which does not show that the pathway is active here.
Class: Metabolism > Xenobiotics biodegradation and metabolism

Reactions
Androstenedione => Androsta-1,4-diene-3,17-dione. Androstenedione + Acceptor <=> Androsta-1,4-diene-3,17-dione + Reduced acceptor (R09884, EC 1.3.99.4). Catalysed by 3-oxosteroid 1-dehydrogenase: kstD (PNIG_a2780).
Androsta-1,4-diene-3,17-dione => 9alpha-Hydroxyandrosta-1,4-diene-3,17-dione. Androsta-1,4-diene-3,17-dione + 2 Reduced ferredoxin + 2 H+ + Oxygen <=> 9alpha-Hydroxyandrosta-1,4-diene-3,17-dione + 2 Oxidized ferredoxin + H2O (R09860, EC 1.14.15.30). Catalysed by 3-ketosteroid 9alpha-monooxygenase subunit A: kshA (PNIG_a2784); 3-ketosteroid 9alpha-monooxygenase subunit B: kshB (PNIG_a1057).
3-Hydroxy-9,10-secoandrosta-1,3,5(10)-triene-9,17-dione => 3,4-Dihydroxy-9,10-secoandrosta-1,3,5(10)-triene-9,17-dione. 3-Hydroxy-9,10-secoandrosta-1,3,5(10)-triene-9,17-dione + Reduced FMN + Oxygen <=> 3,4-Dihydroxy-9,10-secoandrosta-1,3,5(10)-triene-9,17-dione + FMN + H2O (R09819, EC 1.14.14.12). Catalysed by 3-hydroxy-9,10-secoandrosta-1,3,5(10)-triene-9,17-dione monooxygenase: hsaA (PNIG_a1056); 3-hydroxy-9,10-secoandrosta-1,3,5(10)-triene-9,17-dione monooxygenase reductase component: hsaB (PNIG_a2787).
3,4-Dihydroxy-9,10-secoandrosta-1,3,5(10)-triene-9,17-dione => 3-Hydroxy-5,9,17-trioxo-4,5:9,10-disecoandrosta-1(10),2-dien-4-oate. 3,4-Dihydroxy-9,10-secoandrosta-1,3,5(10)-triene-9,17-dione + Oxygen <=> 3-Hydroxy-5,9,17-trioxo-4,5:9,10-disecoandrosta-1(10),2-dien-4-oate (R04597, EC 1.13.11.25). Catalysed by 3,4-dihydroxy-9,10-secoandrosta-1,3,5(10)-triene-9,17-dione 4,5-dioxygenase: hsaC (PNIG_a1084).
3-Hydroxy-5,9,17-trioxo-4,5:9,10-disecoandrosta-1(10),2-dien-4-oate => 3-[(3aS,4S,7aS)-7a-Methyl-1,5-dioxo-octahydro-1H-inden-4-yl]propanoate. 3-Hydroxy-5,9,17-trioxo-4,5:9,10-disecoandrosta-1(10),2-dien-4-oate + H2O <=> 3-[(3aS,4S,7aS)-7a-Methyl-1,5-dioxo-octahydro-1H-inden-4-yl]propanoate + (2Z,4Z)-2-Hydroxyhexa-2,4-dienoate (R09883, EC 3.7.1.17). Catalysed by 4,5:9,10-diseco-3-hydroxy-5,9,17-trioxoandrosta-1(10),2-diene-4-oate hydrolase: hsaD (PNIG_a1077).
3-[(3aS,4S,7aS)-7a-Methyl-1,5-dioxo-octahydro-1H-inden-4-yl]propanoate => 3-[(3aS,4S,7aS)-7a-Methyl-1,5-dioxo-octahydro-1H-inden-4-yl]propanoyl-CoA. ATP + 3-[(3aS,4S,7aS)-7a-Methyl-1,5-dioxo-octahydro-1H-inden-4-yl]propanoate + CoA <=> AMP + Diphosphate + 3-[(3aS,4S,7aS)-7a-Methyl-1,5-dioxo-octahydro-1H-inden-4-yl]propanoyl-CoA (R10769, EC 6.2.1.41). Catalysed by HIP---CoA ligase: PNIG_a2779.
5alpha-Androstane-3,17-dione => Androstenedione. 5alpha-Androstane-3,17-dione + Acceptor <=> Androstenedione + Reduced acceptor (R01834, EC 1.3.99.5). Catalysed by 3-oxo-5alpha-steroid 4-dehydrogenase: PNIG_a2794.
